RNA polymerase in Kineobactrum salinum M2

Genome GCF_010669285.1 (Gammaproteobacteria); 8 of 16 orthologous groups present.

- RpoA, DNA-directed RNA polymerase, alpha subunit/40 kD subunit (COG0202): G3T16_RS13255 (WP_163495666.1, 334 aa)
- RpoB, DNA-directed RNA polymerase, beta subunit/140 kD subunit (COG0085): G3T16_RS13080 (WP_163495636.1, 1357 aa)
- RpoC, DNA-directed RNA polymerase, beta' subunit/160 kD subunit (COG0086): G3T16_RS13085 (WP_163495637.1, 1406 aa)
- RpoD, DNA-directed RNA polymerase, sigma subunit (sigma70/sigma32) (COG0568): G3T16_RS01160 (WP_197911828.1, 314 aa), G3T16_RS09100 (WP_163494824.1, 284 aa), G3T16_RS11525 (WP_163495394.1, 600 aa)
- RpoE, DNA-directed RNA polymerase specialized sigma subunit, sigma24 family (COG1595): G3T16_RS02825 (WP_163493737.1, 194 aa), G3T16_RS03130 (WP_163493791.1, 191 aa), G3T16_RS03410 (WP_232059253.1, 154 aa), G3T16_RS05310 (WP_163494145.1, 297 aa), G3T16_RS08280 (WP_163494637.1, 195 aa), G3T16_RS08835 (WP_232059320.1, 179 aa), G3T16_RS17960 (WP_163496423.1, 180 aa)
- RpoN, DNA-directed RNA polymerase specialized sigma subunit, sigma54 homolog (COG1508): G3T16_RS22060 (WP_232059110.1, 99 aa)
- RpoZ, DNA-directed RNA polymerase, subunit K/omega (COG1758): G3T16_RS09265 (WP_163494880.1, 86 aa)
- FliA, DNA-directed RNA polymerase specialized sigma subunit (COG1191): G3T16_RS01635 (WP_163493546.1, 235 aa)
Not found in this genome: RpoE (COG3343), RpoEps (COG5503), RpoF (COG1460), RPB5 (COG2012), RPB7 (COG1095), RPB9 (COG1594), RPB11 (COG1761), RPC10 (COG1996)
